CTP biosynthesis via de novo pathway in Vibrio tapetis subsp. tapetis

Class: Pyrimidine metabolism. Proteins placed by automatic annotation (unreviewed entries).

Sub-pathway: UDP from UMP (UMPK route)
Step 1 of 1: UMP kinase (EC 2.7.4.22). Genes: pyrH (VTAP4600_A2342, A0A2N8ZEH6)
  UMP + ATP = UDP + ADP [RHEA:24400]

Sub-pathway: CTP from UDP
Step 2 of 2: CTP synthase (glutamine hydrolyzing) (EC 6.3.4.2). Genes: pyrG (VTAP4600_A0083, A0A2N8Z847)
  UTP + L-glutamine + ATP + H2O = CTP + L-glutamate + ADP + phosphate + 2 H(+) [RHEA:26426]
  UTP + NH4(+) + ATP = CTP + ADP + phosphate + 2 H(+) [RHEA:16597]
  L-glutamine + H2O = L-glutamate + NH4(+) [RHEA:15889]
